Organism: Zea mays HP301
Source: MaizeGDB_E2P2_HP301 E2P2 pathway table (computationally predicted pathway/genome database)

Reactions in order:
1. UDP-α-D-glucose => H2O + UDP-4-dehydro-6-deoxy-α-D-glucose (EC 4.2.1.76)
   enzyme: UDP-glucose 4,6-dehydratase, encoded by Zm00027ab013010, Zm00027ab213810, Zm00027ab289610, Zm00027ab402720
2. UDP-4-dehydro-6-deoxy-α-D-glucose <=> UDP-4-dehydro-β-L-rhamnose (EC 5.1.3)
   no enzyme is linked to this step in the database
3. UDP-4-dehydro-β-L-rhamnose + NADPH + H+ => UDP-β-L-rhamnose + NADP+ (EC 1.1.1)
   no enzyme is linked to this step in the database

Genes (4): Zm00027ab013010, Zm00027ab213810, Zm00027ab289610, Zm00027ab402720

Pathway name: UDP-β-L-rhamnose biosynthesis

Identifier: PWY-3261
Synonyms: UDP-L-rhamnose biosynthesis
Pathway class: UDP-sugar Biosynthesis
Evidence in the reference record: computational

Summary (from the reference record of this pathway):
General Information: L-Rhamnose is a component of the plant cell wall pectic polysaccharides rhamnogalacturonan I and rhamnogalacturonan II and is also present in diverse secondary metabolites incliding anthocyanins, flavonoids and triterpenoids. Rhamnosyl transferases have been shown to utilize UDP-β-L-rhamnose as the donor substrate [PMID 1939145, 15020741], although in mung bean (Vigna radiata), both dTDP-β-L-Rhamnose and UDP-β-L-rhamnose were reported to act as sugar donors for the rhamnosylation of flavonoids [PMID 13864832]. In general UDP-D-glucose is used in plants rather than dTDP-D-glucose as a precursor in the de novo synthesis of L-rhamnose. Pathway Characteristics: Although the biosynthesis of UDP-L-rhamnose from UDP-D-glucose in Arabidopsis is thought to occur in one step through trifunctional enzymes (see reaction UDP-α-D-glucose + NADPH + H+ = UDP-L-rhamnose + NADP+ + H2O) [PMID 11554483], a second route has been postulated which presumes two enzymatic steps: first the conversion of UDP-D-glucose into UDP-4-keto-6-deoxy-L-mannose via an unidentified UDP-D-glucose-4,6-dehydratase followed by a final conversion to UDP-L-rhamnose via NRS/ER, an enzyme which has been shown to be able to catalyse in vitro the conversion of UDP-4-keto-6-deoxy-L-mannose into UDP-L-rhamnose [PMID 15020741]. To date RHM1 (a paralog of MUM4 which has been postulated to have the trifunctional activity mention hereabove) has been shown to possess a dehydratase domain that can catalyze the conversion of UDP-D-glucose into the reaction intermediate UDP-4-dehydro-6-deoxy-D-glucose; the enzyme could not however be fully expressed in E. coli [PMID 16766693].
